Alternate Carbon Metabolism in Selenihalanaerobacter shriftii ATCC BAA 73
Subsystem of EMBL GEMs Selenihalanaerobacter shriftii ATCC BAA 73, a genome-scale metabolic model of Selenihalanaerobacter shriftii ATCC BAA 73. It holds 61 reactions and 42 genes.
The model file names no subsystems; reactions are grouped by the subsystem or pathway that their identifiers have in BiGG, VMH, KEGG or MetaCyc, so a group may be only a fragment of its pathway.

reaction | equation | compartment | EC | gene rule | PMID
2HH24DDH1: 2hh24dd hydratase | H2O + 2-Hydroxyhepta-2-4-dienedioate → 2,4-Dihydroxyhept-2-enedioate | cytosol | - | WP_078810526.1 | -
DHEDAA: 2,4-dihydroxyhept-2-ene-1,7-dioic acid aldolase | 2,4-Dihydroxyhept-2-enedioate → Pyruvate + Succinic semialdehyde | cytosol | 4.1.2.52 | - | -
A5PISO: Arabinose-5-phosphate isomerase | D-Ribulose 5-phosphate ⇌ D-Arabinose 5-phosphate | cytosol | 5.3.1.13 | WP_078809430.1 | -
ACNML: N-Acetylneuraminate lyase | N-Acetylneuraminate → N-Acetyl-D-mannosamine + Pyruvate | cytosol | 4.1.3.3 | - | -
AMANK: N-acetyl-D-mannosamine kinase | N-Acetyl-D-mannosamine + ATP → N-Acetyl-D-mannosamine 6-phosphate + ADP + H+ | cytosol | 2.7.1.60 | WP_078809283.1 | -
AMANAPEr: N-acetylmannosamine 6-phosphate epimerase | N-Acetyl-D-mannosamine 6-phosphate ⇌ N-Acetyl-D-glucosamine 6-phosphate | cytosol | 5.1.3.9 | - | -
AGDC: N-acetylglucosamine-6-phosphate deacetylase | N-Acetyl-D-glucosamine 6-phosphate + H2O → Acetate + D-Glucosamine 6-phosphate | cytosol | 3.5.1.25 | WP_078808749.1 | -
ALCD19: Alcohol dehydrogenase (glycerol) | D-Glyceraldehyde + H+ + NADH ⇌ Glycerol + NAD+ | cytosol | 1.1.1.72 | WP_078808930.1 | -
GLYCDx: Glycerol dehydrogenase | Glycerol + NAD+ → Dihydroxyacetone + H+ + NADH | cytosol | 1.1.1.6 | WP_078810080.1 | -
GLYK: Glycerol kinase | ATP + Glycerol → ADP + Glycerol 3-phosphate + H+ | cytosol | 2.7.1.30 | WP_078810503.1 | -
ALCD4: Alcohol dehydrogenase (butanol) | NAD+ + Butanol ⇌ Butanal + H+ + NADH | cytosol | 1.1.1, 1.1.1.- | WP_078808930.1 | -
ALLTAMH: Allantoate amidohydrolase | Allantoate + 2 H+ + 2 H2O → CO2 + 2 Ammonium + (-)-Ureidoglycolate | cytosol | 3.5.3.9 | - | -
ALTRH: Altronate hydrolase | D-Altronate → 2-Dehydro-3-deoxy-D-gluconate + H2O | cytosol | 4.2.1.7 | WP_078810631.1 or WP_078810632.1 | -
ARABDI: L-fucose isomerase | D Arabinose ⇌ D-Ribulose | cytosol | 5.3.1.3 | WP_078809815.1 | -
CDGUNPD: 3,5-cyclic-nucleotide phosphodiesterase | H2O + Cyclic diguanosine monophosphate → H+ + 5-Phosphoguanylyl(3->5)guanosine | cytosol | - | WP_078809232.1 or WP_078809240.1 or WP_078809381.1 or WP_078809516.1 or WP_078809768.1 or WP_078810560.1 | -
CYTDH: Cytidine hydrolase | Cytidine + H2O → Cytosine + D-Ribose | cytosol | 3.2.2.8 | WP_078809113.1 | -
RBK: Ribokinase | ATP + D-Ribose → ADP + H+ + Alpha-D-Ribose 5-phosphate | cytosol | 2.7.1.15 | WP_078808879.1 | -
PPM: Phosphopentomutase | Alpha-D-Ribose 1-phosphate ⇌ Alpha-D-Ribose 5-phosphate | cytosol | 5.4.2, 5.4.2.2, 5.4.2.7 | WP_078809288.1 or WP_078809823.1 | -
DRBK: Deoxyribokinase | ATP + Deoxyribose → 2-Deoxy-D-ribose 5-phosphate + ADP + H+ | cytosol | 2.7.1.15 | WP_078808879.1 | -
DRPA: Deoxyribose-phosphate aldolase | 2-Deoxy-D-ribose 5-phosphate → Acetaldehyde + Glyceraldehyde 3-phosphate | cytosol | 4.1.2.4 | WP_078809559.1 | -
TGBPA: Tagatose-bisphosphate aldolase | D-Tagatose 1,6-biphosphate ⇌ Dihydroxyacetone phosphate + Glyceraldehyde 3-phosphate | cytosol | 4.1.2.40 | - | -
ALKP: Alkaline phosphatase | Dihydroxyacetone phosphate + H2O → Dihydroxyacetone + Phosphate | cytosol | 3.1.3.2 | WP_078810713.1 | -
PPM2: Phosphopentomutase 2 (deoxyribose) | 2-Deoxy-D-ribose 1-phosphate ⇌ 2-Deoxy-D-ribose 5-phosphate | cytosol | 5.4.2.7 | WP_078809823.1 | -
FFSD: Beta-fructofuranosidase | H2O + Sucrose 6-phosphate → D-Fructose + D-Glucose 6-phosphate | cytosol | 3.2.1.26 | WP_078809102.1 | -
HEX7: Hexokinase (D-fructose:ATP) | ATP + D-Fructose → ADP + D-Fructose 6-phosphate + H+ | cytosol | 2.7.1.4 | - | -
MAN6PI: Mannose-6-phosphate isomerase | D-Mannose 6-phosphate ⇌ D-Fructose 6-phosphate | cytosol | 5.3.1.8 | WP_078809278.1 or WP_078810987.1 | -
XYLI2: Xylose isomerase | D-Glucose ⇌ D-Fructose | cytosol | 5.3.1.5 | - | -
PGMT: Phosphoglucomutase | D-Glucose 1-phosphate ⇌ D-Glucose 6-phosphate | cytosol | 5.4.2.5 | WP_078808997.1 or WP_078809264.1 or WP_078809288.1 | -
GALS3: A-galactosidase (melibiose) | H2O + Melibiose → D-Galactose + D-Glucose | cytosol | 3.2.1.22 | WP_078809091.1 | -
GALKr: Galactokinase | ATP + D-Galactose ⇌ ADP + Alpha-D-Galactose 1-phosphate + H+ | cytosol | 2.7.1.6 | - | -
GLTPD: Galactitol-1-phosphate dehydrogenase | Galactitol 1-phosphate + NAD+ ⇌ H+ + NADH + D-Tagatose 6-phosphate | cytosol | 1.1.1.251, 1.1.1. | - | -
PFK_2: Phosphofructokinase | ATP + D-Tagatose 6-phosphate → ADP + H+ + D-Tagatose 1,6-biphosphate | cytosol | 2.7.1.56 | WP_078810823.1 | -
GUI2: Glucuronate isomerase (D-galacturonate) | D-Galacturonate ⇌ D-Tagaturonate | cytosol | 5.3.1.12 | - | -
TAGURr: Tagaturonate reductase | D-Altronate + NAD+ ⇌ H+ + NADH + D-Tagaturonate | cytosol | 1.1.1.58 | - | -
HPYRRx: Hydroxypyruvate reductase (NADH) | H+ + Hydroxypyruvate + NADH → (R)-Glycerate + NAD+ | cytosol | 1.1.1.81 | WP_078810894.1 | -
INOSR: Ketoinositol reductase | Myo-Inositol + NADP+ ⇌ H+ + NADPH + 2-Inosose | cytosol | - | WP_078809333.1 | -
LCARS: Lacaldehyde reductase (S-propane-1,2-diol forming) | H+ + L-Lactaldehyde + NADH ⇌ (S)-Propane-1,2-diol + NAD+ | cytosol | 1.1.1.77 | WP_078809785.1 | -
MCITD: 2-methylcitrate dehydratase | 2-Methylcitrate → Cis-2-Methylaconitate + H2O | cytosol | 4.2.1.79 | - | -
MICITDr: 2-methylisocitrate dehydratase | Cis-2-Methylaconitate + H2O ⇌ Methylisocitrate | cytosol | 4.2.1.99 | WP_078808888.1 | -
MMCD: Methylmalonyl-CoA decarboxylase | H+ + (S)-Methylmalonyl-CoA → CO2 + Propanoyl-CoA | cytosol | 4.1.1.9 | - | -
POR3b: Pyruvate synthase | 2-Oxobutanoate + CoA + Ferredoxin (oxidized form 4:2) ⇌ CO2 + H+ + Propanoyl-CoA + Ferredoxin (reduced form 4:2) | cytosol | - | - | -
VOR2b: 3-methyl-2-oxobutanoate dehydrogenase (ferredoxin) | 3-Methyl-2-oxobutanoate + CoA + Ferredoxin (oxidized form 4:2) ⇌ CO2 + H+ + Isobutyryl-CoA + Ferredoxin (reduced form 4:2) | cytosol | - | - | -
PTA2: Phosphate acetyltransferase | Phosphate + Propanoyl-CoA → CoA + Propanoyl phosphate | cytosol | 2.3.1.8 | WP_078809662.1 | -
PPAKr: Propionate kinase | ADP + Propanoyl phosphate ⇌ ATP + Propionate (n-C3:0) | cytosol | 2.7.2.15 | WP_078809661.1 or WP_078810629.1 | -
ACCOAL: Acetate-CoA ligase (ADP-forming) | ATP + CoA + Propionate (n-C3:0) → ADP + Phosphate + Propanoyl-CoA | cytosol | 6.2.1.13 | - | -
PACCOAL: Phenylacetate-CoA ligase | ATP + CoA + Phenylacetic acid → AMP + Phenylacetyl-CoA + Diphosphate | cytosol | 6.2.1.30 | WP_078810498.1 | -
PMANM: Phosphomannomutase | D-Mannose 1-phosphate ⇌ D-Mannose 6-phosphate | cytosol | 5.4.2.8 | WP_078809278.1 or WP_078809288.1 or WP_078810995.1 | -
SUCR: Sucrose hydrolyzing enzyme | H2O + Sucrose → D-Fructose + D-Glucose | cytosol | 3.2.1.48 | WP_078809102.1 | -
UDPG4E: UDPglucose 4-epimerase | UDPglucose ⇌ UDPgalactose | cytosol | 5.1.3.2 | WP_078811136.1 or WP_078811162.1 | -
URIH: Uridine hydrolase | H2O + Uridine → D-Ribose + Uracil | cytosol | 3.2.2.3 | WP_078809113.1 | -
AMALT1: Amylomaltase (maltotriose) | Maltose + Maltotriose → D-Glucose + Maltotetraose | cytosol | 2.4.1.25 | WP_078809092.1 | -
AMALT2: Amylomaltase (maltotetraose) | Maltose + Maltotetraose → D-Glucose + Maltopentaose | cytosol | 2.4.1.25 | WP_078809092.1 | -
AMALT3: Amylomaltase (maltopentaose) | Maltose + Maltopentaose → D-Glucose + Maltohexaose | cytosol | 2.4.1.25 | WP_078809092.1 | -
AMALT4: Amylomaltase (maltohexaose) | Maltose + Maltohexaose → D-Glucose + Maltoheptaose | cytosol | 2.4.1.25 | WP_078809092.1 | -
MLTG5: Maltodextrin glucosidase (maltoheptaose) | H2O + Maltoheptaose → D-Glucose + Maltohexaose | cytosol | 3.2.1.20 | WP_078809091.1 | -
MLTG4: Maltodextrin glucosidase (maltohexaose) | H2O + Maltohexaose → D-Glucose + Maltopentaose | cytosol | 3.2.1.20 | WP_078809091.1 | -
MLTG3: Maltodextrin glucosidase (maltopentaose) | H2O + Maltopentaose → D-Glucose + Maltotetraose | cytosol | 3.2.1.74 | WP_078809091.1 | -
MLTG2: Maltodextrin glucosidase (maltotetraose) | H2O + Maltotetraose → D-Glucose + Maltotriose | cytosol | - | WP_078809091.1 | -
MLTG1: Maltodextrin glucosidase (maltotriose) | H2O + Maltotriose → D-Glucose + Maltose | cytosol | 3.2.1.20 | WP_078809091.1 | -
FORCT: Formyl-CoA Transferase | Formyl-CoA + Oxalate ⇌ Formate + Oxalyl-CoA | cytosol | 2.8.3.16 | WP_078808904.1 | -
OXCDC: Oxalyl-CoA decarboxylase | H+ + Oxalyl-CoA → CO2 + Formyl-CoA | cytosol | 4.1.1.8 | - | -

Genes: WP_078810526.1, WP_078809430.1, WP_078808749.1, WP_078808930.1, WP_078810713.1, WP_078810631.1, WP_078810632.1, WP_078809092.1, WP_078809283.1, WP_078809815.1, WP_078809232.1, WP_078809240.1, WP_078809381.1, WP_078809516.1, WP_078809768.1, WP_078810560.1, WP_078809113.1, WP_078808879.1, WP_078809559.1, WP_078809102.1, WP_078808904.1, WP_078809091.1, WP_078810080.1, WP_078810503.1, WP_078810894.1, WP_078809333.1, WP_078809785.1, WP_078809278.1, WP_078810987.1, WP_078808888.1, WP_078810498.1, WP_078810823.1, WP_078808997.1, WP_078809264.1, WP_078809288.1, WP_078810995.1, WP_078809661.1, WP_078810629.1, WP_078809823.1, WP_078809662.1, WP_078811136.1, WP_078811162.1